Pentose and glucuronate interconversions - Helcobacillus massiliensis
KEGG pathway hmm00040
Organism: Helcobacillus massiliensis (Prokaryotes > Bacteria > Actinomycetota > Helcobacillus)
Genes are placed on KEGG's reference pathway by orthology. The organism may not use every step.
Only part of this genome's gene assignments is listed here.
Class: Metabolism > Carbohydrate metabolism

## Reactions
UDP-glucose <=> UDP-glucuronate. UDP-glucose + H2O + 2 NAD+ <=> UDP-glucuronate + 2 NADH + 2 H+ (R00286, EC 1.1.1.22). Catalysed by UDPglucose 6-dehydrogenase: R3I40_00425.
D-Xylulose <=> D-Xylulose 5-phosphate. ATP + D-Xylulose <=> ADP + D-Xylulose 5-phosphate (R01639, EC 2.7.1.17). Catalysed by xylulokinase: xylB (R3I40_03210), R3I40_07270, xylB (R3I40_09140), R3I40_09220, R3I40_09830.
D-Glucose 1-phosphate => UDP-glucose. UTP + D-Glucose 1-phosphate <=> Diphosphate + UDP-glucose (R00289, EC 2.7.7.9). Catalysed by UTP--glucose-1-phosphate uridylyltransferase: R3I40_05640.
D-Xylose <=> D-Xylulose (R01432, EC 5.3.1.5). Catalysed by xylose isomerase: xylA (R3I40_03195).
D-Ribulose 5-phosphate <=> D-Xylulose 5-phosphate (R01529, EC 5.1.3.1). Catalysed by ribulose-phosphate 3-epimerase: rpe (R3I40_05040).
